Organism: Homo sapiens
Category: Metabolic

Description:
Spermine is an aliphatic amine that is formed through gut microbial metabolism from the amino acid arginine which is acquired from foods that are high in protein. After being transported into gut microbes, arginine undergoes 2 reactions with the enzymes Arginase and Ornithine Decarboxylase to first form the polyamine putrescine. Putrescine undergoes a further reaction involving the enzyme spermidine synthase to form spermidine which ultimately forms spermine with the help of the enzyme spermine synthase. Like other polyamines, spermine can also be obtained directly from diet as well. While spermine can be beneficial and act as a scavenger of reactive oxygen species protecting DNA from oxidative damage, at high levels it is also a protein bound uremic toxin found in the body that can inhibit erythropoietin production eventually leading to anemia.

Reactions among these elements:
1. L-Arginine + Water => Ornithine + Urea; catalysed by arginase, Arginase
2. Ornithine => Spermine + Spermidine + Putrescine; catalysed by Ornithine decarboxylase (ODC1)
3. S-Adenosylmethioninamine + Putrescine => 5'-Methylthioadenosine + Spermidine; catalysed by Spermidine synthase (SRM), spermidine synthase
4. S-Adenosylmethioninamine + Spermidine => 5'-Methylthioadenosine + Spermine; catalysed by Spermine synthase (SMS), Spermine Synthase

Proteins:
Ornithine decarboxylase (ODC1, P11926); Spermidine synthase (SRM, P19623); Spermine synthase (SMS, P52788); Erythropoietin (EPO, P01588)

Compounds and other labels in the diagram:
5'-Methylthioadenosine; Inhibition; L-Arginine; Ornithine; Protein; Putrescine; S-Adenosylmethioninamine; Spermidine; Spermine

Pathway: Metabolism and Physiological Effects of Spermine (PW124629)